# Fructose and mannose metabolism - Mycoplasmoides pneumoniae FH
KEGG pathway mpj00051
Organism: Mycoplasmoides pneumoniae FH (Prokaryotes > Bacteria > Mycoplasmatota > Mycoplasmoides)
Projected from a reference pathway through KEGG orthologs, so not all of it need apply to this organism.
Class: Metabolism > Carbohydrate metabolism

## Reactions
- D-Mannose 6-phosphate <=> D-Mannose 1-phosphate (R01818, EC 5.4.2.8). Catalysed by phosphomannomutase: MPNE_0077.
- D-Fructose 6-phosphate => D-Fructose 1,6-bisphosphate. ATP + D-Fructose 6-phosphate <=> ADP + D-Fructose 1,6-bisphosphate (R00756, EC 2.7.1.11). Catalysed by 6-phosphofructokinase 1: MPNE_0344.
- D-Fructose 1,6-bisphosphate <=> D-Glyceraldehyde 3-phosphate. D-Fructose 1,6-bisphosphate <=> Glycerone phosphate + D-Glyceraldehyde 3-phosphate (R01068, EC 4.1.2.13). Catalysed by fructose-bisphosphate aldolase, class II: fba (MPNE_0028).
- D-Glyceraldehyde 3-phosphate <=> Glycerone phosphate (R01015, EC 5.3.1.1). Catalysed by triosephosphate isomerase (TIM): tpiA (MPNE_0734).
- D-Fructose 1-phosphate <=> Glycerone phosphate + D-Glyceraldehyde (R02568, EC 4.1.2.13). Catalysed by fructose-bisphosphate aldolase, class II: fba.
- D-Fructose 1-phosphate => D-Fructose 1,6-bisphosphate. ATP + D-Fructose 1-phosphate <=> ADP + D-Fructose 1,6-bisphosphate (R13203, EC 2.7.1.56). Catalysed by 1-phosphofructokinase: MPNE_0089.
- D-Fructose => D-Fructose 1-phosphate. Protein N(pi)-phospho-L-histidine + D-Fructose <=> Protein histidine + D-Fructose 1-phosphate (R03232, EC 2.7.1.202). Catalysed by fructose PTS system EIIBC or EIIC component: MPNE_0088.
- D-Allose 6-phosphate <=> D-Allulose 6-phosphate (R09030, EC 5.3.1.6). Catalysed by ribose 5-phosphate isomerase B: rpiB (MPNE_0696).
- D-Mannitol 1-phosphate <=> D-Fructose 6-phosphate. D-Mannitol 1-phosphate + NAD+ <=> D-Fructose 6-phosphate + NADH + H+ (R00758, EC 1.1.1.17). Catalysed by mannitol-1-phosphate 5-dehydrogenase: MPNE_0760.
- Mannitol => D-Mannitol 1-phosphate. Protein N(pi)-phospho-L-histidine + Mannitol <=> Protein histidine + D-Mannitol 1-phosphate (R02704, EC 2.7.1.197). Catalysed by mannitol PTS system EIIA component: MPNE_0761.
